EMBL GEMs Campylobacter iguaniorum 1485E: Pyruvate metabolism
Organism: Campylobacter iguaniorum 1485E
3 reactions and 3 genes.
The model file names no subsystems; reactions are grouped by the subsystem or pathway that their identifiers have in BiGG, VMH, KEGG or MetaCyc, so a group may be only a fragment of its pathway.

- Acetate + ATP ⇌ Acetyl phosphate + ADP in the cytosol. Acetate kinase (EC 2.7.2.15), encoded by WP_038454479.1.
- Acetyl-CoA + Phosphate ⇌ Acetyl phosphate + Coenzyme A in the cytosol. Phosphotransacetylase (EC 2.3.1.8), encoded by WP_038454477.1.
- Acetate + Succinyl-CoA ⇌ Acetyl-CoA + Succinate in the cytosol. Succinyl-CoA:acetate CoA transferase (EC 2.8.3.18), encoded by WP_038454389.1.